Glycine biosynthesis in Halomicronema hongdechloris C2206

Class: Amino-acid biosynthesis. Proteins placed by automatic annotation (unreviewed entries).

Sub-pathway: glycine from L-serine
Step 1 of 1: glycine hydroxymethyltransferase (EC 2.1.2.1). Genes: glyA (XM38_038840, A0A1Z3HRH4)
  (6R)-5,10-methylene-5,6,7,8-tetrahydrofolate + glycine + H2O = (6S)-5,6,7,8-tetrahydrofolate + L-serine [RHEA:15481]
